Propanoate degradation in Micavibrio aeruginosavorus ARL-13

Class: Organic acid metabolism. Proteins placed by automatic annotation (unreviewed entries).

Member: aconitate hydratase (EC 4.2.1.3); 2-methylcitrate dehydratase (EC 4.2.1.79). Genes: prpD (MICA_872, G2KRF8)
  citrate = D-threo-isocitrate [RHEA:10336]
  (2S,3S)-2-methylcitrate = 2-methyl-cis-aconitate + H2O [RHEA:17725]
Member: methylisocitrate lyase (EC 4.1.3.30). Genes: prpB (MICA_865, G2KRF1)
  (2S,3R)-3-hydroxybutane-1,2,3-tricarboxylate = pyruvate + succinate [RHEA:16809]
